GDP-L-fucose biosynthesis via de novo pathway in Oryza nivara

Class: Nucleotide-sugar biosynthesis. Proteins placed by automatic annotation (unreviewed entries).

Sub-pathway: GDP-L-fucose from GDP-alpha-D-mannose
Step 2 of 2: GDP-L-fucose synthase (EC 1.1.1.271). Genes: ONIVA06G27290 (A0A0E0HUD0)
  GDP-beta-L-fucose + NADP(+) = GDP-4-dehydro-alpha-D-rhamnose + NADPH + H(+) [RHEA:18885]

Not placed at a step:
Other members. Genes: ONIVA06G27270 (A0A0E0HUC8)
